Propanoate metabolism - Moraxella nasibovis
KEGG pathway mnj00640
Organism: Moraxella nasibovis (Prokaryotes > Bacteria > other Gammaproteobacteria > Moraxella)
Derived from the reference map by orthology, which does not show that the pathway is active here.
Class: Metabolism > Carbohydrate metabolism

Methylcitrate cycle (module M00982, complete in this genome)
1) Oxaloacetate + Propanoyl-CoA <=> 2-Methylcitrate. 2-Methylcitrate + CoA <=> Propanoyl-CoA + Oxaloacetate + H2O (R00931, EC 2.3.3.5). Catalysed by 2-methylcitrate synthase: prpC (LU290_08360).
2) 2-Methylcitrate => 2-Methyl-trans-aconitate. 2-Methylcitrate <=> 2-Methyl-trans-aconitate + H2O (R11263, EC 4.2.1.117). Catalysed by 2-methylcitrate dehydratase (2-methyl-trans-aconitate forming): acnD (LU290_08385).
3) 2-Methyl-trans-aconitate <=> (Z)-But-2-ene-1,2,3-tricarboxylate (R11264, EC 5.3.3.-). Catalysed by 2-methylaconitate isomerase: prpF (LU290_08395).
4) (Z)-But-2-ene-1,2,3-tricarboxylate <=> (2S,3R)-3-Hydroxybutane-1,2,3-tricarboxylate. (2S,3R)-3-Hydroxybutane-1,2,3-tricarboxylate <=> (Z)-But-2-ene-1,2,3-tricarboxylate + H2O (R04425, EC 4.2.1.99). Catalysed by aconitate hydratase 2 / 2-methylisocitrate dehydratase: acnB (LU290_07515).
5) (2S,3R)-3-Hydroxybutane-1,2,3-tricarboxylate <=> Succinate. (2S,3R)-3-Hydroxybutane-1,2,3-tricarboxylate <=> Pyruvate + Succinate (R00409, EC 4.1.3.30). Catalysed by isocitrate/methylisocitrate lyase: LU290_08520; methylisocitrate lyase: prpB (LU290_08355).
6) Succinate => Fumarate. Quinone + Succinate <=> Hydroquinone + Fumarate (R02164, EC 1.3.5.1). Catalysed by succinate dehydrogenase flavoprotein subunit: sdhA (LU290_00305); succinate dehydrogenase iron-sulfur subunit: LU290_00310; succinate dehydrogenase cytochrome b subunit: sdhC (LU290_00295); succinate dehydrogenase membrane anchor subunit: sdhD (LU290_00300).
7) Fumarate => (S)-Malate. (S)-Malate <=> Fumarate + H2O (R01082, EC 4.2.1.2). Catalysed by fumarate hydratase, class I: LU290_09460; fumarate hydratase, class II: fumC (LU290_04640).
8) (S)-Malate => Oxaloacetate. (S)-Malate + NAD+ <=> Oxaloacetate + NADH + H+ (R00342, EC 1.1.1.37). Catalysed by malate dehydrogenase: LU290_08120.

Further reactions
- Propenoyl-CoA <=> 3-Hydroxypropionyl-CoA. 3-Hydroxypropionyl-CoA <=> Propenoyl-CoA + H2O (R03045, EC 4.2.1.17). Catalysed by 3-hydroxyacyl-CoA dehydrogenase / enoyl-CoA hydratase / 3-hydroxybutyryl-CoA epimerase / enoyl-CoA isomerase: fadB (LU290_00445).
- Enzyme N6-(dihydrolipoyl)lysine => Enzyme N6-(lipoyl)lysine. Enzyme N6-(dihydrolipoyl)lysine + NAD+ <=> Enzyme N6-(lipoyl)lysine + NADH + H+ (R07618, EC 1.8.1.4). Catalysed by dihydrolipoyl dehydrogenase: lpdA (LU290_00325).
- Propanoate <=> Propanoyl phosphate. ATP + Propanoate <=> ADP + Propanoyl phosphate (R01353, EC 2.7.2.1). Catalysed by acetate kinase: LU290_02225.
- Acetyl-CoA => Malonyl-CoA. ATP + Acetyl-CoA + HCO3- <=> ADP + Orthophosphate + Malonyl-CoA (R00742, EC 6.4.1.2). Catalysed by acetyl-CoA carboxylase, biotin carboxylase subunit: accC (LU290_05975); acetyl-CoA carboxylase carboxyl transferase subunit alpha: LU290_09440; acetyl-CoA carboxylase carboxyl transferase subunit beta: accD (LU290_02240); acetyl-CoA carboxylase biotin carboxyl carrier protein: accB (LU290_05970).

Modules complete in this genome
- Methylcitrate cycle (M00982)
